Pathway: Quorum sensing - Mycolicibacterium frederiksbergense
KEGG pathway mfre02024
Organism: Mycolicibacterium frederiksbergense (Prokaryotes > Bacteria > Actinomycetota > Mycolicibacterium)
Derived from the reference map by orthology, which does not show that the pathway is active here.
Only part of this genome's gene assignments is listed here.
Class: Cellular Processes > Cellular community - prokaryotes

Quorum sensing (QS) is a regulatory system that allows bacteria to share information about cell density and adjust gene expression accordingly. All QS bacteria produce and release chemical signal molecules called autoinducers (AIs) that increase in concentration as a function of cell density. The most commonly studied AIs belong to one of the following three categories: acylated homoserine lactones, also referred to as AI-1, used by Gram-negative bacteria; peptide signals, used by Gram-positive bacteria; and AI-2, used by both Gram-negative and Gram-positive bacteria. QS can be divided into at least 4 steps: production of AIs by the bacterial cell; release of AIs, either actively or passively, into the surrounding environment; recognition of AIs by specific receptors; and leading to changes in gene regulation once they exceed a threshold concentration. The processes controlled by QS include virulence, competence, conjugation, antibiotic production, motility, sporulation, and biofilm formation.

## Genes
  EXE63_27300: ABC transporter ATP-binding protein [K01995]
  EXE63_11955: ABC transporter ATP-binding protein [K02031]
  secE (EXE63_09890): preprotein translocase subunit SecE [K03073]
  secG (EXE63_30695): preprotein translocase subunit SecG [K03075]
  secY (EXE63_09180): preprotein translocase subunit SecY [K03076]
  ftsY (EXE63_03765): fused signal recognition particle receptor [K03110]
  yajC (EXE63_31385): preprotein translocase subunit YajC [K03210]
  yidC (EXE63_14695): YidC/Oxa1 family membrane protein insertase [K03217]
  ribD (EXE63_30865): diaminohydroxyphosphoribosylaminopyrimidine deaminase / 5-amino-6-(5-phosphoribosylamino)uracil reductase [K11752; EC 3.5.4.26, 1.1.1.193]
  EXE63_03515: APC family permease [K20265]
